Organism: Roseivivax isoporae LMG 25204. Proteins placed by automatic annotation (unreviewed entries).

Member: apolipoprotein N-acyltransferase (EC 2.3.1.269). Genes: lnt (RISW2_09605, X7F7Z0), lnt (RISW2_06720, X7F8F6)
  N-terminal S-1,2-diacyl-sn-glyceryl-L-cysteinyl-[lipoprotein] + a glycerophospholipid = N-acyl-S-1,2-diacyl-sn-glyceryl-L-cysteinyl-[lipoprotein] + a 2-acyl-sn-glycero-3-phospholipid + H(+) [RHEA:48228]

Pathway: lipoprotein biosynthesis (N-acyl transfer) (protein modification) in Roseivivax isoporae LMG 25204.
